Organism: Pseudolactococcus plantarum. Proteins placed by automatic annotation (unreviewed entries).

Sub-pathway: glycine from L-serine
Step 1 of 1: glycine hydroxymethyltransferase (EC 2.1.2.1). Genes: glyA (RU87_GL001278, A0A2A5S183)
  (6R)-5,10-methylene-5,6,7,8-tetrahydrofolate + glycine + H2O = (6S)-5,6,7,8-tetrahydrofolate + L-serine [RHEA:15481]

Pathway: glycine biosynthesis (amino-acid biosynthesis) in Pseudolactococcus plantarum.
